Cadherin signaling - Pyrus communis (pear)
KEGG pathway pcox04519
Organism: Pyrus communis (pear) (Eukaryotes > Plants > Eudicots > Rose family)
Derived from the reference map by orthology, which does not show that the pathway is active here.
Only part of this genome's gene assignments is listed here.

Interactions and regulation (reference wiring, genes placed by orthology)
- Key: -> activation, -| inhibition, => induced expression, =| repressed expression, --- binding, -+- dissociation, ..> indirect effect, -/- lost interaction, ... state change.
- the complex of 137713905 [C3ORF10] + PIR121 -> ARPC4 group (ARPC4, ARPC3, 137735371 [ARPC5], 137708247 [ARPC1A_B], 137739934 [ACTR2])
- the complex of 137713905 [C3ORF10] + PIR121 -> ARPC4 group

Genes
- ATMPK13 (137742267): mitogen-activated protein kinase homolog NTF6 isoform X1 [K04371; EC 2.7.11.24]
- 137728955: rac-like GTP-binding protein ARAC3 [K04392]
- 137729571: rac-like GTP-binding protein RAC1 [K04392]
- 137708705: uncharacterized protein [K04498; EC 2.3.1.48]
- 137709434: histone acetyltransferase HAC1-like [K04498; EC 2.3.1.48]
- HAC1 (137738683): histone acetyltransferase HAC1 [K04498; EC 2.3.1.48]
- 137739404: histone acetyltransferase HAC12-like [K04498; EC 2.3.1.48]
- PS1 (137711254): presenilin-like protein At1g08700 [K04505; EC 3.4.23.-]
- PIR121 (137744914): cytoplasmic FMR1 interacting protein [K05749]
- 137713905: protein BRICK 1-like [K05752]
- 137735371: actin related protein 2/3 complex, subunit 5 [K05754]
- ARPC4 (137722995): actin related protein 2/3 complex, subunit 4 [K05755]
- ARPC3 (137748173): actin related protein 2/3 complex, subunit 3 [K05756]
- 137708247: actin-related protein 2/3 complex subunit 1B-like [K05757]
- 137707697: nicastrin [K06171]
- 137722791: gamma-secretase subunit APH-1 [K06172]
- 137712570: serine/threonine-protein phosphatase PP1-like [K06269; EC 3.1.3.16]
- 137722650: serine/threonine-protein phosphatase PP1-like [K06269; EC 3.1.3.16]
- 137749515: 14-3-3-like protein D isoform X1 [K06630]
- 137739934: actin-related protein 2-like [K17260]
